L-lysine biosynthesis via AAA pathway in Flagellimonas nanhaiensis

Class: Amino-acid biosynthesis. Proteins placed by automatic annotation (unreviewed entries).

Sub-pathway: L-lysine from L-alpha-aminoadipate (fungal route)
Step 3 of 3: saccharopine dehydrogenase (NAD(+), L-lysine-forming) (EC 1.5.1.7). Genes: DX873_01035 (A0A371JSN2)
  L-saccharopine + NAD(+) + H2O = L-lysine + 2-oxoglutarate + NADH + H(+) [RHEA:12440]
